Carbohydrate metabolism > starch metabolism > biosynthesis > starch synthase activities > starch synthase (SSII)
Lonicera japonica, MapMan bin assignment (PLAZA 5.0)

Identifier: 3.2.2.4.2
Parent bin: Carbohydrate metabolism > starch metabolism > biosynthesis > starch synthase activities

Genes assigned to this bin (1):
- Lj4A110T78
